L-methionine biosynthesis via de novo pathway in Zostera marina

Class: Amino-acid biosynthesis. Proteins placed by automatic annotation (unreviewed entries).

Sub-pathway: L-homoserine from L-aspartate
Step 1 of 3: aspartate kinase (EC 2.7.2.4). Genes: ZOSMA_11G00180 (A0A0K9Q399)
  L-aspartate + ATP = 4-phospho-L-aspartate + ADP [RHEA:23776]
Step 1 of 3: aspartate kinase (EC 2.7.2.4); homoserine dehydrogenase (EC 1.1.1.3). Genes: ZOSMA_19G01310 (A0A0K9PQP2)
  L-aspartate + ATP = 4-phospho-L-aspartate + ADP [RHEA:23776]
  L-homoserine + NAD(+) = L-aspartate 4-semialdehyde + NADH + H(+) [RHEA:15757]
  L-homoserine + NADP(+) = L-aspartate 4-semialdehyde + NADPH + H(+) [RHEA:15761]
Step 2 of 3: aspartate-semialdehyde dehydrogenase (EC 1.2.1.11). Genes: ZOSMA_66G00110 (A0A0K9NS48)
  L-aspartate 4-semialdehyde + phosphate + NADP(+) = 4-phospho-L-aspartate + NADPH + H(+) [RHEA:24284]
Step 3 of 3: homoserine dehydrogenase (EC 1.1.1.3). Genes: ZOSMA_243G00020 (A0A0K9PGS9)
  L-homoserine + NADP(+) = L-aspartate 4-semialdehyde + NADPH + H(+) [RHEA:15761]

Sub-pathway: L-methionine from L-homocysteine (MetE route)
Step 1 of 1: 5-methyltetrahydropteroyltriglutamate--homocysteine S-methyltransferase (EC 2.1.1.14). Genes: ZOSMA_116G00570 (A0A0K9Q213), ZOSMA_107G00800 (A0A0K9Q5Y8)
  5-methyltetrahydropteroyltri-L-glutamate + L-homocysteine = tetrahydropteroyltri-L-glutamate + L-methionine [RHEA:21196]
